Organism: Acanthisitta chloris. Proteins placed by automatic annotation (unreviewed entries).

Member: cholesterol 7alpha-monooxygenase (EC 1.14.14.23). Genes: N310_00500 (A0A091MRJ6)
  cholesterol + reduced [NADPH--hemoprotein reductase] + O2 = 7alpha-hydroxycholesterol + oxidized [NADPH--hemoprotein reductase] + H2O + H(+) [RHEA:21812]

Pathway: bile acid biosynthesis (lipid metabolism) in Acanthisitta chloris.
